Lipoprotein biosynthesis (signal peptide cleavage) in Plasticicumulans lactativorans

Class: Protein modification. Proteins placed by automatic annotation (unreviewed entries).

Other members. Genes: lspA (EV699_11556, A0A4R2L7Z2)
